panAsp_v2_187_50_1385 (panAsp-GEM): Drain reactions (Cofactors)
Organism: Aspergillus oryzae
6 reactions.

Boundary reactions, cytoplasm, leaves the system: ATP; NADH; NADPH.

Boundary reactions, mitochondrion, leaves the system: ATP; NADH; NADPH.